Histidine metabolism - Microbacterium azadirachtae
KEGG pathway maza00340
Organism: Microbacterium azadirachtae (Prokaryotes > Bacteria > Actinomycetota > Microbacterium)
The steps and any description are KEGG's general ones. This genome's genes are matched to them by orthology.
Class: Metabolism > Amino acid metabolism

Histidine biosynthesis, PRPP => histidine (module M00026, complete in this genome)
(1) 5-Phospho-alpha-D-ribose 1-diphosphate <=> 1-(5-Phospho-D-ribosyl)-ATP. 1-(5-Phospho-D-ribosyl)-ATP + Diphosphate <=> ATP + 5-Phospho-alpha-D-ribose 1-diphosphate (R01071, EC 2.4.2.17). Catalysed by ATP phosphoribosyltransferase: hisG (NFX31_08695).
(2) 1-(5-Phospho-D-ribosyl)-ATP => Phosphoribosyl-AMP. 1-(5-Phospho-D-ribosyl)-ATP + H2O <=> Phosphoribosyl-AMP + Diphosphate (R04035, EC 3.6.1.31). Catalysed by phosphoribosyl-ATP pyrophosphohydrolase: NFX31_08700.
(3) Phosphoribosyl-AMP => 5-(5-Phospho-D-ribosylaminoformimino)-1-(5-phosphoribosyl)-imidazole-4-carboxamide. Phosphoribosyl-AMP + H2O <=> 5-(5-Phospho-D-ribosylaminoformimino)-1-(5-phosphoribosyl)-imidazole-4-carboxamide (R04037, EC 3.5.4.19). Catalysed by phosphoribosyl-AMP cyclohydrolase: hisI (NFX31_08685).
(4) 5-(5-Phospho-D-ribosylaminoformimino)-1-(5-phosphoribosyl)-imidazole-4-carboxamide <=> N-(5'-Phospho-D-1'-ribulosylformimino)-5-amino-1-(5''-phospho-D-ribosyl)-4-imidazolecarboxamide (R04640, EC 5.3.1.16). Catalysed by phosphoribosyl isomerase A: priA (NFX31_06175).
(5) N-(5'-Phospho-D-1'-ribulosylformimino)-5-amino-1-(5''-phospho-D-ribosyl)-4-imidazolecarboxamide => D-erythro-1-(Imidazol-4-yl)glycerol 3-phosphate. N-(5'-Phospho-D-1'-ribulosylformimino)-5-amino-1-(5''-phospho-D-ribosyl)-4-imidazolecarboxamide + L-Glutamine <=> D-erythro-1-(Imidazol-4-yl)glycerol 3-phosphate + 1-(5'-Phosphoribosyl)-5-amino-4-imidazolecarboxamide + L-Glutamate (R04558, EC 4.3.2.10). Catalysed by imidazole glycerol-phosphate synthase subunit HisF: hisF (NFX31_08690); imidazole glycerol-phosphate synthase subunit HisH: hisH (NFX31_06170).
(6) D-erythro-1-(Imidazol-4-yl)glycerol 3-phosphate => 3-(Imidazol-4-yl)-2-oxopropyl phosphate. D-erythro-1-(Imidazol-4-yl)glycerol 3-phosphate <=> 3-(Imidazol-4-yl)-2-oxopropyl phosphate + H2O (R03457, EC 4.2.1.19). Catalysed by imidazoleglycerol-phosphate dehydratase: hisB (NFX31_06165).
(7) 3-(Imidazol-4-yl)-2-oxopropyl phosphate <=> L-Histidinol phosphate. L-Histidinol phosphate + 2-Oxoglutarate <=> 3-(Imidazol-4-yl)-2-oxopropyl phosphate + L-Glutamate (R03243, EC 2.6.1.9). Catalysed by histidinol-phosphate aminotransferase: NFX31_06160, NFX31_11905, NFX31_14485, NFX31_16600.
(8) L-Histidinol phosphate => L-Histidinol. L-Histidinol phosphate + H2O <=> L-Histidinol + Orthophosphate (R03013, EC 3.1.3.15). Catalysed by histidinol-phosphatase: NFX31_10175.
(9) L-Histidinol => L-Histidinal. L-Histidinol + NAD+ <=> L-Histidinal + NADH + H+ (R03012, EC 1.1.1.23). Catalysed by histidinol dehydrogenase: hisD (NFX31_06910).
(10) L-Histidinal => L-Histidine. L-Histidinal + H2O + NAD+ <=> L-Histidine + NADH + H+ (R01163, EC 1.1.1.23). Catalysed by histidinol dehydrogenase: hisD.

Histidine degradation, histidine => N-formiminoglutamate => glutamate (module M00045, complete in this genome)
(1) L-Histidine => Urocanate. L-Histidine <=> Urocanate + Ammonia (R01168, EC 4.3.1.3). Catalysed by histidine ammonia-lyase: hutH (NFX31_12180).
(2) Urocanate => 4-Imidazolone-5-propanoate. 4-Imidazolone-5-propanoate <=> Urocanate + H2O (R02914, EC 4.2.1.49). Catalysed by urocanate hydratase: NFX31_12175.
(3) 4-Imidazolone-5-propanoate => N-Formimino-L-glutamate. 4-Imidazolone-5-propanoate + H2O <=> N-Formimino-L-glutamate (R02288, EC 3.5.2.7). Catalysed by imidazolonepropionase: hutI (NFX31_12170).
(4) N-Formimino-L-glutamate => N-Formyl-L-glutamate. Reaction R02286. No gene is listed for this step.
(5) N-Formyl-L-glutamate => L-Glutamate. Reaction R00525. No gene is listed for this step.
* Alternative to steps 4-5: N-Formimino-L-glutamate => L-Glutamate. N-Formimino-L-glutamate + H2O <=> L-Glutamate + Formamide (R02285, EC 3.5.3.8). Catalysed by formiminoglutamase: NFX31_12130.

Further reactions
* Imidazole-4-acetaldehyde => Imidazole-4-acetate. Imidazole-4-acetaldehyde + NAD+ + H2O <=> Imidazole-4-acetate + NADH + H+ (R04065, EC 1.2.1.3). Catalysed by aldehyde dehydrogenase (NAD+): NFX31_07165.

Modules complete in this genome
* Histidine biosynthesis, PRPP => histidine (M00026)
* Histidine degradation, histidine => N-formiminoglutamate => glutamate (M00045)
